Lysine degradation - Elizabethkingia meningoseptica
KEGG pathway emg00310
Organism: Elizabethkingia meningoseptica (Prokaryotes > Bacteria > Bacteroidota > Elizabethkingia)
Derived from the reference map by orthology, which does not show that the pathway is active here.
Class: Metabolism > Amino acid metabolism

## Reactions
5-Oxopentanoate <=> Glutarate. 5-Oxopentanoate + NAD+ + H2O <=> Glutarate + NADH + H+ (R02401, EC 1.2.1.20). Catalysed by succinate-semialdehyde dehydrogenase / glutarate-semialdehyde dehydrogenase: BBD33_01690.
Glutaryl-CoA => Crotonoyl-CoA. Glutaryl-CoA + Electron-transferring flavoprotein <=> Crotonoyl-CoA + Reduced electron-transferring flavoprotein + CO2 (R02488, EC 1.3.8.6). Catalysed by glutaryl-CoA dehydrogenase: BBD33_16680, BBD33_11470.
(S)-3-Hydroxybutanoyl-CoA <=> Acetoacetyl-CoA. (S)-3-Hydroxybutanoyl-CoA + NAD+ <=> Acetoacetyl-CoA + NADH + H+ (R01975, EC 1.1.1.35). Catalysed by 3-hydroxyacyl-CoA dehydrogenase: BBD33_17015.
Acetoacetyl-CoA => Acetyl-CoA. 2 Acetyl-CoA <=> CoA + Acetoacetyl-CoA (R00238, EC 2.3.1.9). Catalysed by acetyl-CoA C-acetyltransferase: BBD33_16800, BBD33_16810, BBD33_11645.
L-2-Aminoadipate 6-semialdehyde <=> L-2-Aminoadipate (R13037). Catalysed by L-aminoadipate-semialdehyde dehydrogenase: BBD33_12290.
[Dihydrolipoyllysine-residue succinyltransferase] S-glutaryldihydrolipoyllysine => Glutaryl-CoA. Glutaryl-CoA + Enzyme N6-(dihydrolipoyl)lysine <=> CoA + [Dihydrolipoyllysine-residue succinyltransferase] S-glutaryldihydrolipoyllysine (R02571, EC 2.3.1.61). Catalysed by 2-oxoglutarate dehydrogenase E2 component (dihydrolipoamide succinyltransferase): BBD33_12975, BBD33_11150.
Enzyme N6-(dihydrolipoyl)lysine => Enzyme N6-(lipoyl)lysine. Enzyme N6-(dihydrolipoyl)lysine + NAD+ <=> Enzyme N6-(lipoyl)lysine + NADH + H+ (R07618, EC 1.8.1.4). Catalysed by dihydrolipoyl dehydrogenase: BBD33_16805, BBD33_10320, BBD33_10820.
